Biotin biosynthesis in Usitatibacter rugosus

Class: Cofactor biosynthesis. Proteins placed by automatic annotation (unreviewed entries).

Sub-pathway: 7,8-diaminononanoate from 8-amino-7-oxononanoate (SAM route)
Step 1 of 1: adenosylmethionine--8-amino-7-oxononanoate transaminase (EC 2.6.1.62). Genes: bioA (DSM104443_04065, A0A6M4H0F0)
  (8S)-8-amino-7-oxononanoate + S-adenosyl-L-methionine = S-adenosyl-4-methylsulfanyl-2-oxobutanoate + (7R,8S)-7,8-diammoniononanoate [RHEA:16861]

Sub-pathway: biotin from 7,8-diaminononanoate
Step 1 of 2: dethiobiotin synthase (EC 6.3.3.3). Genes: bioD1 (DSM104443_00708, A0A6M4GQN8)
  (7R,8S)-7,8-diammoniononanoate + CO2 + ATP = (4R,5S)-dethiobiotin + ADP + phosphate + 3 H(+) [RHEA:15805]
Step 2 of 2: biotin synthase (EC 2.8.1.6). Genes: bioB (DSM104443_00712, A0A6M4GTN0)
  (4R,5S)-dethiobiotin + (sulfur carrier)-SH + 2 reduced [2Fe-2S]-[ferredoxin] + 2 S-adenosyl-L-methionine = (sulfur carrier)-H + biotin + 2 5'-deoxyadenosine + 2 L-methionine + 2 oxidized [2Fe-2S]-[ferredoxin] [RHEA:22060]

Not placed at a step:
Member: malonyl-[acyl-carrier protein] O-methyltransferase (EC 2.1.1.197). Genes: bioC (DSM104443_00709, A0A6M4GQP4)
  malonyl-[ACP] + S-adenosyl-L-methionine = malonyl-[ACP] methyl ester + S-adenosyl-L-homocysteine [RHEA:17105]
Member: 8-amino-7-oxononanoate synthase (EC 2.3.1.47). Genes: bioF (DSM104443_00711, A0A6M4GRB5)
  6-carboxyhexanoyl-[ACP] + L-alanine + H(+) = (8S)-8-amino-7-oxononanoate + holo-[ACP] + CO2 [RHEA:42288]
Member: pimeloyl-[acyl-carrier protein] methyl ester esterase (EC 3.1.1.85). Genes: bioH (DSM104443_00710, A0A6M4GQZ6)
  6-carboxyhexanoyl-[ACP] methyl ester + H2O = 6-carboxyhexanoyl-[ACP] + methanol + H(+) [RHEA:42700]
